Organism: Paragemmobacter kunshanensis. Proteins placed by automatic annotation (unreviewed entries).

Sub-pathway: UDP-N-acetyl-alpha-D-glucosamine from N-acetyl-alpha-D-glucosamine 1-phosphate
Step 1 of 1: UDP-N-acetylglucosamine diphosphorylase (EC 2.7.7.23); glucosamine-1-phosphate N-acetyltransferase (EC 2.3.1.157). Genes: glmU (G5V65_16790, A0A6M1UB06)
  N-acetyl-alpha-D-glucosamine 1-phosphate + UTP + H(+) = UDP-N-acetyl-alpha-D-glucosamine + diphosphate [RHEA:13509]
  alpha-D-glucosamine 1-phosphate + acetyl-CoA = N-acetyl-alpha-D-glucosamine 1-phosphate + CoA + H(+) [RHEA:13725]

Pathway: UDP-N-acetyl-alpha-D-glucosamine biosynthesis (nucleotide-sugar biosynthesis) in Paragemmobacter kunshanensis.
